Clusters of the STRING functional association network
Organism: Streptomyces hygroscopicus subsp. hygroscopicus
Each line gives the genes, then the name.

GCA_001553435_02557, SHXM_06030, GCA_001553435_05544, SHXM_01235, GCA_001553435_08075, GCA_001553435_08076 -> Mixed, incl. Peptidase M28, and Peptidase family M1 domain
GCA_001553435_01585, GCA_001553435_02460, GCA_001553435_04998, GCA_001553435_04999, GCA_001553435_05000, GCA_001553435_05001, SHXM_08104 -> Mixed, incl. Quinone oxidoreductase/zeta-crystallin, conserved site, and Alpha/beta hydrolase fold
SHXM_01093, SHXM_01094, SHXM_01095, SHXM_01104, GCA_001553435_00586, GCA_001553435_00831, GCA_001553435_01175, GCA_001553435_01176, GCA_001553435_01220, GCA_001553435_01239, GCA_001553435_01258, SHXM_06371, SHXM_02873, GCA_001553435_02070, GCA_001553435_02071, GCA_001553435_02501, GCA_001553435_02925, GCA_001553435_02967, SHXM_01164, SHXM_05955, GCA_001553435_03976, SHXM_04968, SHXM_04967, SHXM_04656, SHXM_05184, SHXM_08367, SHXM_08370, SHXM_07024, GCA_001553435_05861, GCA_001553435_05862, GCA_001553435_05863, GCA_001553435_05864, SHXM_04923, SHXM_02789, GCA_001553435_06013, GCA_001553435_06558, GCA_001553435_06559, SHXM_08412, GCA_001553435_06661, SHXM_05928, GCA_001553435_06949, SHXM_03903, SHXM_03863, SHXM_08782, SHXM_07815, GCA_001553435_07952 -> Mixed, incl. Beta-lactamase, and Serine-type exopeptidase activity
SHXM_01093, SHXM_01094, SHXM_01095, SHXM_01104, GCA_001553435_00586, GCA_001553435_01175, GCA_001553435_01176, GCA_001553435_01220, GCA_001553435_01239, GCA_001553435_01258, SHXM_06371, GCA_001553435_02070, GCA_001553435_02071, GCA_001553435_02501, GCA_001553435_02967, SHXM_01164, SHXM_05955, GCA_001553435_03976, SHXM_04656, SHXM_05184, SHXM_08367, SHXM_08370, SHXM_07024, GCA_001553435_05861, GCA_001553435_05862, GCA_001553435_05863, GCA_001553435_05864, SHXM_04923, SHXM_02789, GCA_001553435_06013, SHXM_08412, GCA_001553435_06949, SHXM_03903, SHXM_07815, GCA_001553435_07952 -> Beta-lactamase, and Serine-type exopeptidase activity
SHXM_01104, GCA_001553435_00586, GCA_001553435_01175, GCA_001553435_01176, GCA_001553435_01220, GCA_001553435_01239, GCA_001553435_01258, SHXM_06371, GCA_001553435_02070, GCA_001553435_02071, GCA_001553435_02501, GCA_001553435_02967, SHXM_01164, SHXM_05955, GCA_001553435_03976, SHXM_04656, SHXM_05184, SHXM_08367, SHXM_08370, SHXM_07024, SHXM_04923, SHXM_02789, GCA_001553435_06013, SHXM_08412, GCA_001553435_06949, SHXM_03903, SHXM_07815, GCA_001553435_07952 -> Beta-lactamase, and Serine-type exopeptidase activity
SHXM_01104, GCA_001553435_00586, GCA_001553435_01220, GCA_001553435_01239, GCA_001553435_01258, SHXM_06371, GCA_001553435_02501, GCA_001553435_02967, SHXM_01164, SHXM_05955, GCA_001553435_03976, SHXM_04656, SHXM_05184, SHXM_08367, SHXM_08370, SHXM_07024, SHXM_04923, SHXM_02789, GCA_001553435_06013, GCA_001553435_06949, SHXM_03903, SHXM_07815, GCA_001553435_07952 -> Beta-lactamase, and Serine-type exopeptidase activity
SHXM_01104, GCA_001553435_00586, GCA_001553435_01239, GCA_001553435_02967, SHXM_05955, GCA_001553435_03976, SHXM_04656, SHXM_05184, SHXM_08367, SHXM_08370, SHXM_07024, SHXM_04923, SHXM_02789, GCA_001553435_06013, GCA_001553435_06949, SHXM_03903, SHXM_07815, GCA_001553435_07952 -> Serine-type exopeptidase activity, and Beta-lactamase
SHXM_01104, GCA_001553435_00586, GCA_001553435_01239, SHXM_05955, SHXM_04656, SHXM_05184, SHXM_08367, SHXM_08370, SHXM_07024, SHXM_04923, SHXM_02789, GCA_001553435_06013 -> Serine-type exopeptidase activity, and Glycosyl hydrolases family 25
GCA_001553435_01239, SHXM_05955, SHXM_04656, SHXM_05184, SHXM_08367, SHXM_04923 -> Serine-type exopeptidase activity
SHXM_01093, SHXM_01094, SHXM_01095, GCA_001553435_05861, GCA_001553435_05862, GCA_001553435_05863, GCA_001553435_05864 -> Mixed, incl. Cellular lactam metabolic process, and Alpha/beta hydrolase
GCA_001553435_00831, SHXM_02873, GCA_001553435_02925, SHXM_04968, SHXM_04967, GCA_001553435_06558, GCA_001553435_06559, GCA_001553435_06661, SHXM_05928, SHXM_03863, SHXM_08782 -> Mixed, incl. Putative peptidoglycan binding domain, and Collagen binding
GCA_001553435_00831, GCA_001553435_02925, GCA_001553435_06558, GCA_001553435_06559, SHXM_05928, SHXM_03863 -> Mixed, incl. Protein of unknown function (DUF2690), and Putative peptidoglycan binding domain
SHXM_06672, SHXM_06738, SHXM_06838, SHXM_06839, SHXM_06840, SHXM_06118, GCA_001553435_01243, GCA_001553435_01353, GCA_001553435_01354, GCA_001553435_01674, GCA_001553435_01677, SHXM_03006, GCA_001553435_01984, SHXM_05508, GCA_001553435_02310, GCA_001553435_02550, GCA_001553435_02769, GCA_001553435_02794, SHXM_02571, GCA_001553435_02808, GCA_001553435_02809, GCA_001553435_02810, GCA_001553435_02811, SHXM_02587, SHXM_04119, SHXM_03803, SHXM_00760, GCA_001553435_04245, GCA_001553435_04303, GCA_001553435_04304, GCA_001553435_04305, SHXM_08343, GCA_001553435_05026, GCA_001553435_05027, GCA_001553435_05028, GCA_001553435_05030, GCA_001553435_05031, GCA_001553435_05032, GCA_001553435_05033, SHXM_03985, SHXM_03984, GCA_001553435_05045, SHXM_08047, SHXM_09235, SHXM_05400, SHXM_04399, GCA_001553435_06852, GCA_001553435_06855, SHXM_04179, SHXM_02636, SHXM_02646, GCA_001553435_07233, GCA_001553435_07234, SHXM_03904, SHXM_04719 -> Mostly uncharacterized, incl. Intramolecular transferase activity, phosphotransferases, and DNA ligase (ATP) activity
SHXM_06838, SHXM_06839, SHXM_06840, GCA_001553435_01243, GCA_001553435_01674, GCA_001553435_01677, SHXM_03006, GCA_001553435_02310, GCA_001553435_02550, GCA_001553435_02769, SHXM_00760, GCA_001553435_04245, GCA_001553435_04303, GCA_001553435_04304, GCA_001553435_04305, SHXM_08343, SHXM_03985, SHXM_03984, GCA_001553435_05045, SHXM_08047, SHXM_09235, SHXM_04399, GCA_001553435_06852, GCA_001553435_06855, SHXM_04179, SHXM_02646 -> Mostly uncharacterized, incl. YD repeat, and CBM6/CBM35/CBM36-like 1
GCA_001553435_01243, GCA_001553435_01674, GCA_001553435_01677, SHXM_03006, GCA_001553435_02310, GCA_001553435_02550, GCA_001553435_02769, GCA_001553435_04245, SHXM_08343, SHXM_08047, GCA_001553435_06855, SHXM_02646 -> Mostly uncharacterized, incl. YD repeat, and CBM6/CBM35/CBM36-like 1
GCA_001553435_01674, GCA_001553435_01677, SHXM_03006, SHXM_08343, SHXM_08047, GCA_001553435_06855 -> Mixed, incl. YD repeat, and CBM6/CBM35/CBM36-like 1
GCA_001553435_02310, GCA_001553435_02550, GCA_001553435_02769, GCA_001553435_04245, SHXM_02646 -> Mixed, incl. Ubiquinone metabolic process, and Acetyltransferase (GNAT) family
SHXM_00760, GCA_001553435_04303, GCA_001553435_04304, GCA_001553435_04305, SHXM_09235, SHXM_04399, SHXM_04179 -> Mixed, incl. Glycosyl hydrolase family 92, and CAAX-box protein maturation
SHXM_06672, SHXM_06738, SHXM_06118, GCA_001553435_01984, SHXM_05508, GCA_001553435_02794, SHXM_02571, GCA_001553435_02808, GCA_001553435_02809, GCA_001553435_02810, GCA_001553435_02811, SHXM_02587, SHXM_04119, SHXM_03803, GCA_001553435_05026, GCA_001553435_05027, GCA_001553435_05028, GCA_001553435_05030, GCA_001553435_05031, GCA_001553435_05032, GCA_001553435_05033, SHXM_05400, SHXM_02636, GCA_001553435_07233, GCA_001553435_07234, SHXM_03904, SHXM_04719 -> Mostly uncharacterized, incl. Intramolecular transferase activity, phosphotransferases, and DNA ligase (ATP) activity
SHXM_06672, SHXM_06738, SHXM_06118, GCA_001553435_01984, SHXM_05508, GCA_001553435_02794, SHXM_02571, GCA_001553435_02808, GCA_001553435_02809, GCA_001553435_02810, GCA_001553435_02811, SHXM_02587, SHXM_04119, SHXM_03803, SHXM_05400, SHXM_02636, GCA_001553435_07233, GCA_001553435_07234, SHXM_03904, SHXM_04719 -> Mostly uncharacterized, incl. DNA ligase (ATP) activity, and Phosphopentomutase activity
SHXM_06672, SHXM_06738, GCA_001553435_01984, SHXM_05508, GCA_001553435_02808, GCA_001553435_02809, GCA_001553435_02810, GCA_001553435_02811, SHXM_02587, SHXM_04119, SHXM_03803, SHXM_05400 -> Mixed, incl. DNA ligase (ATP) activity, and Phosphopentomutase activity
GCA_001553435_02808, GCA_001553435_02809, GCA_001553435_02810, GCA_001553435_02811, SHXM_02587 -> Mixed, incl. Phosphopentomutase activity, and Coproporphyrinogen oxidase activity
SHXM_06672, SHXM_06738, SHXM_05508, SHXM_03803, SHXM_05400 -> Mixed, incl. HD/PDEase domain, and Bacterial chemotaxis
SHXM_06118, SHXM_02636, GCA_001553435_07233, GCA_001553435_07234, SHXM_03904, SHXM_04719 -> Mixed, incl. ER-bound oxygenase mpaB/mpaB/Rubber oxygenase, catalytic domain, and Sister chromatid cohesion
GCA_001553435_05028, GCA_001553435_05030, GCA_001553435_05031, GCA_001553435_05032, GCA_001553435_05033 -> Mixed, incl. Thymidylate kinase, and Phosphopentomutase activity
SHXM_01544, GCA_001553435_01430, GCA_001553435_01432, GCA_001553435_01433, GCA_001553435_01434, vapC, SHXM_02997, SHXM_07594, SHXM_07539, GCA_001553435_02448, SHXM_09218, SHXM_04092, SHXM_01061, GCA_001553435_03147, SHXM_00676, SHXM_07098, SHXM_00260, GCA_001553435_05894, GCA_001553435_05895, GCA_001553435_05896, GCA_001553435_05897, GCA_001553435_05907, GCA_001553435_05908, SHXM_00562, GCA_001553435_06979, GCA_001553435_06980, GCA_001553435_07092, SHXM_05744, SHXM_03901, SHXM_03900, SHXM_03897, GCA_001553435_07245, GCA_001553435_08069, GCA_001553435_08070, GCA_001553435_08187, GCA_001553435_08188, SHXM_00913 -> Mostly uncharacterized, incl. PIN domain, and Bacterial antitoxin of type II TA system, VapB
SHXM_01544, GCA_001553435_01434, SHXM_07594, SHXM_07539, GCA_001553435_02448, SHXM_09218, SHXM_04092, SHXM_01061, GCA_001553435_03147, SHXM_00676, SHXM_07098, SHXM_00260, SHXM_00562, GCA_001553435_06979, GCA_001553435_06980, GCA_001553435_07092, SHXM_05744, SHXM_03901, SHXM_03900, SHXM_03897, GCA_001553435_07245, GCA_001553435_08069, GCA_001553435_08070, GCA_001553435_08187, GCA_001553435_08188, SHXM_00913 -> Mostly uncharacterized, incl. Helix_turn_helix, Arsenical Resistance Operon Repressor, and Phosphotransferase enzyme family
SHXM_01544, SHXM_07594, SHXM_04092, SHXM_01061, GCA_001553435_03147, SHXM_00676, SHXM_07098, SHXM_03901, SHXM_03900, SHXM_03897, GCA_001553435_07245, GCA_001553435_08069, GCA_001553435_08070, SHXM_00913 -> Mixed, incl. Helix_turn_helix, Arsenical Resistance Operon Repressor, and Transferase family
SHXM_01544, SHXM_04092, GCA_001553435_03147, SHXM_00676, GCA_001553435_08069, GCA_001553435_08070 -> Mixed, incl. Platelet-activating factor acetylhydrolase, isoform II, and Domin of unknown function DUF5937
GCA_001553435_01434, SHXM_07539, GCA_001553435_02448, SHXM_09218, SHXM_00260, SHXM_00562, GCA_001553435_06979, GCA_001553435_06980, GCA_001553435_07092, SHXM_05744, GCA_001553435_08187, GCA_001553435_08188 -> Mostly uncharacterized, incl. 2-5 RNA ligase superfamily, and Antitoxin Phd_YefM, type II toxin-antitoxin system
GCA_001553435_01434, SHXM_00562, GCA_001553435_06979, GCA_001553435_06980, GCA_001553435_07092, SHXM_05744 -> Mixed, incl. Antitoxin Phd_YefM, type II toxin-antitoxin system, and PIN domain
vapC, SHXM_02997, GCA_001553435_05894, GCA_001553435_05895, GCA_001553435_05896, GCA_001553435_05897, GCA_001553435_05907, GCA_001553435_05908 -> Mixed, incl. Bacterial antitoxin of type II TA system, VapB, and PIN domain
GCA_001553435_00039, SHXM_06793, SHXM_06794, SHXM_06215, SHXM_06226, GCA_001553435_01275, SHXM_02891, GCA_001553435_02064, GCA_001553435_02065, GCA_001553435_02451, SHXM_02365, SHXM_02549, SHXM_01191, SHXM_01190, SHXM_01189, SHXM_01188, SHXM_07309, lysS, SHXM_00674, SHXM_00730, SHXM_09319, SHXM_09320, SHXM_07021, SHXM_08455, SHXM_08454, SHXM_08453, SHXM_08452, SHXM_04863, SHXM_04864, SHXM_04865, SHXM_04866, SHXM_04880, GCA_001553435_05884, SHXM_04882, SHXM_04883, SHXM_04884, SHXM_04885, SHXM_09152, SHXM_04431, SHXM_03207, GCA_001553435_06389, GCA_001553435_06901, GCA_001553435_07476, SHXM_08564, GCA_001553435_07888, GCA_001553435_07889, GCA_001553435_07890, SHXM_08607 -> Mostly uncharacterized, incl. Dipeptidase activity, and Glutathione metabolism
SHXM_06793, SHXM_06794, SHXM_06215, SHXM_06226, GCA_001553435_01275, SHXM_02891, GCA_001553435_02064, GCA_001553435_02065, SHXM_02365, SHXM_02549, SHXM_01191, SHXM_01190, SHXM_01189, SHXM_01188, lysS, SHXM_00674, SHXM_00730, SHXM_09319, SHXM_09320, SHXM_07021, SHXM_08455, SHXM_08454, SHXM_08453, SHXM_08452, SHXM_04431, SHXM_03207, GCA_001553435_06389, GCA_001553435_06901, GCA_001553435_07476, SHXM_08564, SHXM_08607 -> Mostly uncharacterized, incl. Dipeptidase activity, and Nucleotidyl transferase AbiEii toxin, Type IV TA system
SHXM_06215, GCA_001553435_01275, GCA_001553435_02064, GCA_001553435_02065, SHXM_00674, SHXM_00730, SHXM_09319, SHXM_09320, SHXM_03207, GCA_001553435_06389, GCA_001553435_06901, GCA_001553435_07476, SHXM_08607 -> Mixed, incl. Dipeptidase activity, and Nucleotidyl transferase AbiEii toxin, Type IV TA system
GCA_001553435_02064, GCA_001553435_02065, SHXM_00674, SHXM_09319, SHXM_09320 -> Nucleotidyl transferase AbiEii toxin, Type IV TA system, and Spermidine synthase activity
SHXM_06215, GCA_001553435_01275, SHXM_00730, GCA_001553435_06901, GCA_001553435_07476, SHXM_08607 -> Mixed, incl. D-alanyl-D-alanine carboxypeptidase, and Pigment binding
SHXM_06793, SHXM_06794, SHXM_06226, SHXM_02891, SHXM_02365, SHXM_02549, lysS, SHXM_07021, SHXM_04431, SHXM_08564 -> Mixed, incl. N-acetylmuramoyl-L-alanine amidase domain, and Peptidase C39-like
SHXM_02365, lysS, SHXM_07021, SHXM_04431, SHXM_08564 -> N-acetylmuramoyl-L-alanine amidase domain, and Peptidase C39-like
SHXM_01363, SHXM_01364, GCA_001553435_03124, SHXM_03503, SHXM_07342, SHXM_07343, GCA_001553435_04338, GCA_001553435_04339, GCA_001553435_04340, SHXM_03697, SHXM_03696, SHXM_03695, SHXM_03692, SHXM_03691, SHXM_03690, SHXM_03689, SHXM_02847, SHXM_04312, SHXM_04460, SHXM_09815 -> Cytochrome-c oxidase activity, and Oxidoreductase activity, acting on diphenols and related substances as donors
